Organism: Linum usitatissimum
Source: PlantRegMap

Targets with a motif in a conserved element (277):
Lus10015080.g Lus10031445.g Lus10035960.g Lus10024635.g Lus10007218.g Lus10000853.g Lus10034270.g Lus10041478.g Lus10025358.g Lus10021801.g Lus10011273.g Lus10018857.g Lus10017390.g Lus10032949.g Lus10010779.g Lus10029260.g Lus10023902.g Lus10038886.g Lus10019134.g Lus10006976.g Lus10018237.g Lus10040955.g Lus10040935.g Lus10005367.g Lus10002440.g
Lus10037698.g Lus10018094.g Lus10005975.g Lus10018685.g Lus10001073.g Lus10008231.g Lus10007738.g Lus10025479.g Lus10024862.g Lus10002963.g Lus10013788.g Lus10033872.g Lus10004266.g Lus10012972.g Lus10024133.g Lus10025854.g Lus10031617.g Lus10024609.g Lus10005401.g Lus10002380.g Lus10030809.g Lus10024516.g Lus10007269.g Lus10017711.g Lus10023261.g
Lus10034748.g Lus10019636.g Lus10034293.g Lus10035173.g Lus10024852.g Lus10032342.g Lus10032481.g Lus10016772.g Lus10024182.g Lus10018622.g Lus10037352.g Lus10001785.g Lus10039569.g Lus10007273.g Lus10038246.g Lus10040176.g Lus10031527.g Lus10030619.g Lus10036707.g Lus10019965.g Lus10009534.g Lus10034948.g Lus10040321.g Lus10038679.g Lus10027634.g
Lus10032166.g Lus10004794.g Lus10028281.g Lus10031754.g Lus10015418.g Lus10000451.g Lus10043481.g Lus10005456.g Lus10007574.g Lus10034107.g Lus10009536.g Lus10000783.g Lus10032937.g Lus10013773.g Lus10016531.g Lus10026604.g Lus10023397.g Lus10009280.g Lus10011377.g Lus10041328.g Lus10040841.g Lus10031168.g Lus10037166.g Lus10008380.g Lus10010189.g
Lus10013291.g Lus10002721.g Lus10020242.g Lus10011439.g Lus10042536.g Lus10020683.g Lus10018364.g Lus10017567.g Lus10025443.g Lus10012971.g Lus10036717.g Lus10015692.g Lus10014728.g Lus10006771.g Lus10040007.g Lus10040207.g Lus10036675.g Lus10013576.g Lus10032003.g Lus10007185.g Lus10042726.g Lus10012191.g Lus10009565.g Lus10033620.g Lus10039856.g
Lus10022851.g Lus10035144.g Lus10006888.g Lus10034310.g Lus10039655.g Lus10040668.g Lus10025404.g Lus10033370.g Lus10040266.g Lus10016680.g Lus10016858.g Lus10037696.g Lus10017622.g Lus10013891.g Lus10033737.g Lus10031016.g Lus10021031.g Lus10009396.g Lus10028676.g Lus10012558.g Lus10018412.g Lus10030656.g Lus10015644.g Lus10033859.g Lus10021127.g
Lus10022263.g Lus10021471.g Lus10007580.g Lus10026059.g Lus10030349.g Lus10016102.g Lus10011060.g Lus10016196.g Lus10039736.g Lus10042629.g Lus10005368.g Lus10025816.g Lus10040343.g Lus10004156.g Lus10037451.g Lus10012299.g Lus10014960.g Lus10006470.g Lus10017589.g Lus10012166.g Lus10042572.g Lus10035642.g Lus10014517.g Lus10009750.g Lus10015355.g
Lus10037615.g Lus10035846.g Lus10002588.g Lus10042268.g Lus10038286.g Lus10039585.g Lus10036761.g Lus10041980.g Lus10010006.g Lus10023401.g Lus10041575.g Lus10000707.g Lus10038426.g Lus10014727.g Lus10040366.g Lus10020053.g Lus10028481.g Lus10000532.g Lus10005757.g Lus10030820.g Lus10010141.g Lus10038213.g Lus10020354.g Lus10041461.g Lus10001027.g
Lus10021533.g Lus10030657.g Lus10003524.g Lus10001877.g Lus10015007.g Lus10006664.g Lus10015690.g Lus10020356.g Lus10027343.g Lus10015726.g Lus10027481.g Lus10009312.g Lus10038525.g Lus10037661.g Lus10018763.g Lus10041361.g Lus10006437.g Lus10028496.g Lus10031212.g Lus10033575.g Lus10025051.g Lus10018236.g Lus10007805.g Lus10040338.g Lus10025702.g
Lus10025111.g Lus10019842.g Lus10004743.g Lus10007804.g Lus10040780.g Lus10001278.g Lus10010007.g Lus10024851.g Lus10013329.g Lus10039568.g Lus10042592.g Lus10016159.g Lus10007679.g Lus10014636.g Lus10036688.g Lus10011478.g Lus10015445.g Lus10002407.g Lus10018518.g Lus10000390.g Lus10040873.g Lus10015058.g Lus10037211.g Lus10019283.g Lus10032157.g
Lus10033792.g Lus10009568.g Lus10017985.g Lus10019578.g Lus10023073.g Lus10008988.g Lus10022380.g Lus10011660.g Lus10025938.g Lus10026498.g Lus10023074.g Lus10018762.g Lus10042832.g Lus10036562.g Lus10015494.g Lus10036211.g Lus10023443.g Lus10029456.g Lus10001352.g Lus10002722.g Lus10036629.g Lus10024861.g Lus10032343.g Lus10021458.g Lus10041533.g
Lus10017129.g Lus10001004.g

Regulon: Lus10030494.g targets
